EMBL GEMs Methylotenera mobilis JLW8: Pyruvate metabolism
Organism: Methylotenera mobilis JLW8
6 reactions and 5 genes.
The model file names no subsystems; reactions are grouped by the subsystem or pathway that their identifiers have in BiGG, VMH, KEGG or MetaCyc, so a group may be only a fragment of its pathway.

- Acetate + ATP ⇌ Acetyl phosphate + ADP in the cytosol. Acetate kinase (EC 2.7.2.15), encoded by WP_015832222.1.
- Acetyl-CoA + Phosphate ⇌ Acetyl phosphate + CoA in the cytosol. Phosphotransacetylase (EC 2.3.1.8), no gene assigned.
- Acetate + ATP + CoA → Acetyl-CoA + AMP + Diphosphate in the cytosol. Acetyl-CoA synthetase (EC 6.2.1.1), encoded by WP_015832320.1.
- Acetol + H+ + NADPH → (S)-Propane-1,2-diol + NADP+ in the cytosol. Aldose reductase (acetol), no gene assigned.
- FAD + L-Malate → FADH2 + Oxaloacetate in the cytosol. (S)-Malate:(acceptor) oxidoreductase (EC 1.1.5.4), encoded by WP_015831988.1.
- H+ + Oxaloacetate → CO2 + Pyruvate in the cytosol. Oxaloacetate decarboxylase (EC 4.1.1.3), encoded by WP_015832091.1 or WP_015832665.1.

Genes: WP_015832222.1, WP_015832320.1, WP_015831988.1, WP_015832091.1, WP_015832665.1